Pathway: Cobalamin transport and metabolism - Veillonella nakazawae
KEGG pathway vnk04980
Organism: Veillonella nakazawae (Prokaryotes > Bacteria > other Bacillota > Veillonella)
Projected from a reference pathway through KEGG orthologs, so not all of it need apply to this organism.
Only part of this genome's gene assignments is listed here.
Class: Organismal Systems > Digestive system

[Interactions and regulation (reference wiring, genes placed by orthology)]
VEIT17_09260 [MMAB] activates Cob(II)alamin by binding.
Cobamide coenzyme activates VEIT17_18310 [MUT]/VEIT17_18320 [MUT].
Cobamide coenzyme binds VEIT17_05730 [MMAA].
VEIT17_05730 [MMAA] binds VEIT17_18310 [MUT]/VEIT17_18320 [MUT].

[Genes]
metH (VEIT17_19130): 5-methyltetrahydrofolate--homocysteine methyltransferase [K00548; EC 2.1.1.13]
VEIT17_09260: cob(I)yrinic acid a,c-diamide adenosyltransferase [K00798; EC 2.5.1.17]
VEIT17_18310: methylmalonyl-CoA mutase [K01847; EC 5.4.99.2]
VEIT17_18320: methylmalonyl-CoA mutase [K01847; EC 5.4.99.2]
VEIT17_05730: methylmalonyl Co-A mutase-associated GTPase MeaB [K07588; EC 3.6.5.-]
